cis-vaccenate biosynthesis

Organism: Nelumbo nucifera
Source: SacredlotusCyc enzyme list, placed on PMN pathways by enzyme name (computationally predicted pathway/genome database)

Steps:
1. a palmitoleoyl-[acp] + a malonyl-[acp] + H+ => an (11Z)-3-oxooctadec-11-enoyl-[acp] + CO2 + a soluble [acyl-carrier protein] (EC 2.3.1.179; 2.3.1.179-RXN)
   enzyme: 3-oxo-cis-vaccenoyl-[acp] synthase, encoded by LOC104609302, LOC104600487
2. an (11Z)-3-oxooctadec-11-enoyl-[acp] + NADPH + H+ => a (3R,11Z)-3-hydroxyoctadec-11-enoyl-[acp] + NADP+ (EC 1.1.1.100; RXN-9556)
   no enzyme is linked to this step in the database
3. a (3R,11Z)-3-hydroxyoctadec-11-enoyl-[acp] => a (2E,11Z)-octadeca-2,11-dienoyl-[acp] + H2O (EC 4.2.1.59; RXN-9557)
   no enzyme is linked to this step in the database
4. a (2E,11Z)-octadeca-2,11-dienoyl-[acp] + NADH + H+ => a cis-vaccenoyl-[acp] + NAD+ (EC 1.3.1.9; RXN-9558)
   no enzyme is linked to this step in the database
5. a cis-vaccenoyl-[acp] + H2O => cis-vaccenate + a soluble [acyl-carrier protein] + H+ (EC 3.1.2.14; RXN-9555; location: periplasm (sensu Gram-negative Bacteria), cytosol)
   no enzyme is linked to this step in the database

Genes (2): LOC104609302, LOC104600487

Identifier: PWY-5973
Synonyms: cis vaccenic acid acid biosynthesis
Pathway class: Unsaturated Fatty Acid Biosynthesis
Linked pathways: a palmitoleoyl-[acp] -> palmitoleate biosynthesis I (from (5Z)-dodec-5-enoate); a cis-vaccenoyl-[acp] -> CDP-diacylglycerol biosynthesis II
Evidence in the reference record: experimental

Summary (from the reference record of this pathway):
The only unsaturated fatty acids found in Escherichia coli, palmitoleate and cis-vaccenate, comprise about one-half the fatty acid content of the organism. The proportion of unsaturated fatty acids is known to increase in Escherichia coli with lower growth temperature, a phenomenon found in most organisms that provides a mechanism for adjusting the lipid phase transition of the membrane phospholipids to differing temperatures. β-ketoacyl-ACP synthase II is the only enzyme that can catalyze the conversion of palmitoleate to cis-vaccenate, and is believed to play a major role in the thermal regulation of fatty acid composition of the membrane phospholipids of Escherichia coli [PMID 6988423]. β-ketoacyl-ACP synthase II is one of three β-ketoacyl-ACP synthases (KAS) in Escherichia coli: β-ketoacyl-ACP synthase I, β-ketoacyl-ACP synthase II and β-ketoacyl-ACP synthase III, encoded by fabB, fabF and fabH, respectively. It has been shown that β-ketoacyl-ACP synthase II is more active at low temperatures (relative to the overall rate of fatty acid synthesis) than at high temperatures [PMID 7002930]. This relative increase results in the production of cis-vaccenate rather than palmitoleate. Furthermore, because the former (but not the later) can be incorporated into both positions of sn-glycerol 3-phosphate, the synthesis of diunsaturated phospholipids occurs and the thermotrophic phase transition of the membrane phospholipids is lowered [PMID 6988423]. Some plant species such as Asclepias syriaca and Dolichandra unguis-cati (Doxantha unguis-cati L.) produce relatively high levels of palmitoleate and cis-vaccenate in their seed oils. The plastidal synthesis of cis-vaccenate from palmitoleate via KASII is thought to be similar to that of the Escherichia coli pathway (in [PMID 20943853]). KAS II enzymes (EC 2.3.1.179) have been characterized in Brassica napus [PMID 11442062] and Spinacia oleracea [PMID 6756317], and a NADH-dependent enoyl-ACP reductase (EC 1.3.1.9) has been characterized in these and several other plant species [PMID 6756317, 1912503, 7075600, 7125663].
